Pathway: Thiamine metabolism - Microbacterium binotii
KEGG pathway mbin00730
Organism: Microbacterium binotii (Prokaryotes > Bacteria > Actinomycetota > Microbacterium)
Genes are placed on KEGG's reference pathway by orthology. The organism may not use every step.
Only part of this genome's gene assignments is listed here.
Class: Metabolism > Metabolism of cofactors and vitamins

Thiamine salvage pathway, HMP/HET => TMP (module M00899, complete in this genome):
(1) 5-(2-Hydroxyethyl)-4-methylthiazole => 4-Methyl-5-(2-phosphooxyethyl)thiazole. ATP + 5-(2-Hydroxyethyl)-4-methylthiazole <=> ADP + 4-Methyl-5-(2-phosphooxyethyl)thiazole (R04448, EC 2.7.1.50). Catalysed by hydroxyethylthiazole kinase: thiM (LXM64_10345).
(2) New starting compound: 4-Amino-5-hydroxymethyl-2-methylpyrimidine => 4-Amino-2-methyl-5-(phosphooxymethyl)pyrimidine. ATP + 4-Amino-5-hydroxymethyl-2-methylpyrimidine <=> ADP + 4-Amino-2-methyl-5-(phosphooxymethyl)pyrimidine (R03471, EC 2.7.1.49). Catalysed by hydroxymethylpyrimidine kinase / phosphomethylpyrimidine kinase / thiamine-phosphate diphosphorylase: thiD (LXM64_10335).
(3) 4-Amino-2-methyl-5-(phosphooxymethyl)pyrimidine => 4-Amino-5-hydroxymethyl-2-methylpyrimidine diphosphate. ATP + 4-Amino-2-methyl-5-(phosphooxymethyl)pyrimidine <=> ADP + 4-Amino-5-hydroxymethyl-2-methylpyrimidine diphosphate (R04509, EC 2.7.4.7). Catalysed by hydroxymethylpyrimidine kinase / phosphomethylpyrimidine kinase / thiamine-phosphate diphosphorylase: thiD.
(4) 4-Amino-5-hydroxymethyl-2-methylpyrimidine diphosphate + 4-Methyl-5-(2-phosphooxyethyl)thiazole => Thiamin monophosphate. 4-Amino-5-hydroxymethyl-2-methylpyrimidine diphosphate + 4-Methyl-5-(2-phosphooxyethyl)thiazole <=> Diphosphate + Thiamin monophosphate (R03223, EC 2.5.1.3). Catalysed by thiamine-phosphate pyrophosphorylase: thiE (LXM64_10340); hydroxymethylpyrimidine kinase / phosphomethylpyrimidine kinase / thiamine-phosphate diphosphorylase: thiD.

Further reactions:
  4-Amino-5-hydroxymethyl-2-methylpyrimidine diphosphate + 2-(2-Carboxy-4-methylthiazol-5-yl)ethyl phosphate => Thiamin monophosphate. 4-Amino-5-hydroxymethyl-2-methylpyrimidine diphosphate + 2-(2-Carboxy-4-methylthiazol-5-yl)ethyl phosphate <=> Thiamin monophosphate + Diphosphate + CO2 (R10712, EC 2.5.1.3). Catalysed by thiamine-phosphate pyrophosphorylase: thiE; hydroxymethylpyrimidine kinase / phosphomethylpyrimidine kinase / thiamine-phosphate diphosphorylase: thiD.
  Thiamin monophosphate => Thiamin diphosphate. ATP + Thiamin monophosphate <=> ADP + Thiamin diphosphate (R00617, EC 2.7.4.16). Catalysed by thiamine-monophosphate kinase: thiL (LXM64_07475).
  Thiamin monophosphate => Thiamine. Thiamin monophosphate + H2O <=> Thiamine + Orthophosphate (R02135, EC 3.1.3.100). Catalysed by ribosome biogenesis GTPase / thiamine phosphate phosphatase: rsgA (LXM64_11795).
  Thiamin diphosphate => Thiamin monophosphate. Thiamin diphosphate + H2O <=> Thiamin monophosphate + Orthophosphate (R00615, EC 3.6.1.-). Catalysed by ribosome biogenesis GTPase / thiamine phosphate phosphatase: rsgA.
  Thiamin diphosphate => Thiamin triphosphate. Thiamin diphosphate + ADP <=> Thiamin triphosphate + AMP (R11319, EC 2.7.4.3). Catalysed by adenylate kinase: LXM64_02670.
  D-Glyceraldehyde 3-phosphate + Pyruvate => 1-Deoxy-D-xylulose 5-phosphate. Pyruvate + D-Glyceraldehyde 3-phosphate <=> 1-Deoxy-D-xylulose 5-phosphate + CO2 (R05636, EC 2.2.1.7). Catalysed by 1-deoxy-D-xylulose-5-phosphate synthase: dxs (LXM64_08995).
  [Enzyme]-cysteine + L-Cysteine => [Enzyme]-S-sulfanylcysteine. [Enzyme]-cysteine + L-Cysteine <=> [Enzyme]-S-sulfanylcysteine + L-Alanine (R07460, EC 2.8.1.7). Catalysed by cysteine desulfurase: LXM64_06325, LXM64_07735.

Modules complete in this genome:
  Thiamine salvage pathway, HMP/HET => TMP (M00899)
